A KEGG organism pathway
Organism: Phodopus roborovskii (desert hamster) (Eukaryotes > Animals > Mammals > Rodents)
Derived from the reference map by orthology, which does not show that the pathway is active here.

[Reactions]
- Riboflavin => FMN. ATP + Riboflavin <=> ADP + FMN (R00549, EC 2.7.1.26). Catalysed by riboflavin kinase: Rfk (127229043).
- FMN => FAD. ATP + FMN <=> Diphosphate + FAD (R00161, EC 2.7.7.2). Catalysed by FAD synthetase: Flad1 (127233116).
- FMN => Riboflavin. FMN + H2O <=> Riboflavin + Orthophosphate (R00548, EC 3.1.3.2). Catalysed by tartrate-resistant acid phosphatase type 5: Acp5 (127231328); low molecular weight phosphotyrosine protein phosphatase: Acp1 (127234377); lysosomal acid phosphatase: Acp2 (127222247).
- Riboflavin => Reduced riboflavin. Reduced riboflavin + NADP+ <=> Riboflavin + NADPH + H+ (R05707, EC 1.5.1.30). Catalysed by biliverdin reductase / flavin reductase: Blvrb (127238361).
- FAD => FMN. FAD + H2O <=> AMP + FMN (R00160, EC 3.6.1.9). Catalysed by ectonucleotide pyrophosphatase/phosphodiesterase family member 1/3: Enpp3 (127215072), Enpp1 (127215077).
- FAD => FADH2. FAD + NADPH + H+ <=> FADH2 + NADP+ (R09520, EC 1.5.1.30). Catalysed by biliverdin reductase / flavin reductase: Blvrb.

This pathway is Riboflavin metabolism - Phodopus roborovskii (desert hamster).
KEGG pathway prob00740
Class: Metabolism > Metabolism of cofactors and vitamins
